One subsystem of 2490857.3 (emmamglass/ProbioticsAndWomensHealth), a genome-scale metabolic model of Lautropia dentalis: 10 reactions and 13 genes.
The model file names no subsystems; reactions are grouped by the subsystem or pathway that their identifiers have in BiGG, VMH, KEGG or MetaCyc, so a group may be only a fragment of its pathway.
Identifiers like lmir:NCTC12852_01422 are KEGG genes, often of other species, which seem to stand in for this genome's matching genes.

1. N-Succinyl-L-2,6-Diaminoheptanedioate:2-Oxoglutarate Amino-Transferase, EC 2.6.1.17
   N-Succinyl-L-2,6-diaminopimelate + 2-Oxoglutarate <=> N-Succinyl-L-2-amino-6-oxopimelate + L-Glutamate  (cytosol)
   Genes: lmir:NCTC12852_01422 or lmir:NCTC12852_01641

2. 2-Aminoadipic Aminotransferase, EC 2.6.1.39
   L-2-Aminoadipate + 2-Oxoglutarate <=> L-Glutamate + 2-Oxoadipate  (cytosol)
   Genes: rbn:RBXJA2T_11061 or otk:C6570_02750

3. Succinyl-Coa:2,3,4,5-Tetrahydropyridine-2,6-Dicarboxylate N-Succinyltransferase, EC 2.3.1.117
   tetrahydrodipicolinate + H2O + Succinyl-CoA <=> N-Succinyl-L-2-amino-6-oxopimelate + CoA  (cytosol)
   Genes: lmir:NCTC12852_01639

4. (S)-2,3,4,5-tetrahydropyridine-2,6-dicarboxylate:NAD(P)+ oxidoreductase, EC 1.3.1.26
   NAD + tetrahydrodipicolinate <=> Dihydrodipicolinate + NADH + H+  (cytosol)
   Genes: lmir:NCTC12852_02213

5. (S)-2,3,4,5-tetrahydropyridine-2,6-dicarboxylate:NAD(P)+ oxidoreductase, EC 1.3.1.26
   NADP + tetrahydrodipicolinate <=> NADPH + H+ + Dihydrodipicolinate  (cytosol)
   Genes: lmir:NCTC12852_02213

6. N-Succinyl-LL-2,6-diaminoheptanedioate amidohydrolase, EC 3.5.1.18
   N-Succinyl-L-2,6-diaminopimelate + H2O <=> Succinate + LL-2,6-Diaminopimelate  (cytosol)

7. DAPE, EC 5.1.1.7
   LL-2,6-Diaminopimelate <=> meso-2,6-Diaminopimelate  (cytosol)
   Genes: lmir:NCTC12852_00325

8. DAP-decarboxylase, EC 4.1.1.20
   meso-2,6-Diaminopimelate + H+ => L-Lysine + CO2  (cytosol)
   Genes: lmir:NCTC12852_00768

9. Udp-N-Acetylmuramoyl-L-Alanyl-D-Glutamate:(L)-Meso-2,6-Diaminoheptanedioate Gamma-Ligase (Adp-Forming), EC 6.3.2.13
   UDP-N-acetylmuramoyl-L-alanyl-D-glutamate + ATP + meso-2,6-Diaminopimelate => UDP-N-acetylmuramoyl-L-alanyl-D-gamma-glutamyl-meso-2-6-diaminopimelate + ADP + Phosphate + H+  (cytosol)
   Genes: lmir:NCTC12852_00827

10. UDP-N-acetylmuramoyl-L-alanyl-D-glutamyl-meso-2,6-diaminopimeloyl-D-alanyl-D-alanine synthetase, EC 6.3.2.10, 6.3.2.15
   Ala-Ala + UDP-N-acetylmuramoyl-L-alanyl-D-gamma-glutamyl-meso-2-6-diaminopimelate + ATP <=> UDP-N-acetylmuramoyl-L-alanyl-D-glutamyl-6-carboxy-L-lysyl-D-alanyl- D-alanine + ADP + Phosphate + H+  (cytosol)
   Genes: lmir:NCTC12852_00828 or lmir:NCTC12852_00827 or kim:G3T16_04170 or halk:CUU95_12670 or hmo:HM1_1592

Genes: lmir:NCTC12852_00768, lmir:NCTC12852_01422, lmir:NCTC12852_01641, lmir:NCTC12852_00828, lmir:NCTC12852_00827, kim:G3T16_04170, halk:CUU95_12670, hmo:HM1_1592, lmir:NCTC12852_01639, rbn:RBXJA2T_11061, otk:C6570_02750, lmir:NCTC12852_02213, lmir:NCTC12852_00325

Subsystem: Lysine biosynthesis